Lipoprotein biosynthesis (N-acyl transfer) in Bordetella genomosp. 8

Class: Protein modification. Proteins placed by automatic annotation (unreviewed entries).

Member: apolipoprotein N-acyltransferase (EC 2.3.1.269). Genes: lnt (CAL12_04855, A0A1W6YI50)
  N-terminal S-1,2-diacyl-sn-glyceryl-L-cysteinyl-[lipoprotein] + a glycerophospholipid = N-acyl-S-1,2-diacyl-sn-glyceryl-L-cysteinyl-[lipoprotein] + a 2-acyl-sn-glycero-3-phospholipid + H(+) [RHEA:48228]
